A KEGG organism pathway
Organism: Corynebacterium halotolerans (Prokaryotes > Bacteria > Actinomycetota > Corynebacterium)
The steps and any description are KEGG's general ones. This genome's genes are matched to them by orthology.

[Reaction sequence 1]
1. L-Serine => O-Acetyl-L-serine. L-Serine + Acetyl-CoA <=> O-Acetyl-L-serine + CoA (R00586, EC 2.3.1.30). Catalysed by serine O-acetyltransferase: A605_11755.
2. O-Acetyl-L-serine + Hydrogen sulfide => L-Cysteine. O-Acetyl-L-serine + Hydrogen sulfide <=> L-Cysteine + Acetate (R00897, EC 2.5.1.47). Catalysed by cysteine synthase: A605_11750.

[Reaction sequence 2 (genes listed for only part of it)]
1. Sulfate <=> Adenylyl sulfate. ATP + Sulfate <=> Diphosphate + Adenylyl sulfate (R00529, EC 2.7.7.4). Catalysed by sulfate adenylyltransferase subunit 1: A605_12790; sulfate adenylyltransferase subunit 2: A605_12795.
2. Adenylyl sulfate => 3'-Phosphoadenylyl sulfate. Reaction R00509. No gene is listed for this step.
3. 3'-Phosphoadenylyl sulfate => Sulfite. Thioredoxin + 3'-Phosphoadenylyl sulfate <=> Thioredoxin disulfide + Sulfite + Adenosine 3',5'-bisphosphate (R02021, EC 1.8.4.8). Catalysed by phosphoadenosine phosphosulfate reductase: A605_12800.
4. Sulfite <=> Hydrogen sulfide. Hydrogen sulfide + 6 Oxidized ferredoxin + 3 H2O <=> Sulfite + 6 Reduced ferredoxin + 6 H+ (R00859, EC 1.8.7.1). Catalysed by sulfite reductase (ferredoxin): A605_12810.

[Further reactions]
* 3'-Phosphoadenylyl sulfate => Adenylyl sulfate. 3'-Phosphoadenylyl sulfate + H2O <=> Adenylyl sulfate + Orthophosphate (R00508, EC 3.1.3.7). Catalysed by 3'(2'), 5'-bisphosphate nucleotidase: A605_04175; bifunctional oligoribonuclease and PAP phosphatase NrnA: A605_08620.
* O-Succinyl-L-homoserine + Hydrogen sulfide => Succinate + L-Homocysteine. O-Succinyl-L-homoserine + Hydrogen sulfide <=> L-Homocysteine + Succinate (R01288, EC 2.5.1.48). Catalysed by cystathionine gamma-synthase: A605_11295.
* Thiosulfate => Sulfite. Thiosulfate + Cyanide ion <=> Sulfite + Thiocyanate (R01931, EC 2.8.1.1). Catalysed by thiosulfate/3-mercaptopyruvate sulfurtransferase: A605_03380, A605_04490, A605_12590.
* L-Homoserine => O-Succinyl-L-homoserine. Succinyl-CoA + L-Homoserine <=> CoA + O-Succinyl-L-homoserine (R01777, EC 2.3.1.46). Catalysed by homoserine O-acetyltransferase/O-succinyltransferase: metX (A605_03110), A605_09965.
* Alkanesulfonate => Sulfite. Alkanesulfonate + Reduced FMN + Oxygen <=> Aldehyde + FMN + Sulfite + H2O (R07210, EC 1.14.14.5). Catalysed by FMN reductase: A605_07990.
* Methanesulfonic acid => Sulfite. Methanesulfonic acid + Reduced FMN + Oxygen <=> FMN + Sulfite + H2O + Formaldehyde (R10206, EC 1.14.14.34, 1.14.14.5). Catalysed by FMN reductase: A605_07990.

This pathway is Sulfur metabolism - Corynebacterium halotolerans.
KEGG pathway chn00920
Class: Metabolism > Energy metabolism

[Modules complete in this genome]
* Cysteine biosynthesis, serine => cysteine (M00021)
